Fusobacterium animalis KCOM3645
===============================

Carbohydrate-active enzymes of this genome, by CAZy family (locus or protein name [GenBank protein]).
Taxonomy ID: 76859
Lineage: cellular organisms; Bacteria; Fusobacteriati; Fusobacteriota; Fusobacteriia; Fusobacteriales; Fusobacteriaceae; Fusobacterium
Glycoside Hydrolases (GH) in 4 proteins; GlycosylTransferases (GT) in 25 proteins; Carbohydrate Esterases (CE) in 5 proteins; Carbohydrate-Binding Modules (CBM) in 3 proteins

GH73
  LDK21_01590 [WYE57063.1]
GH77
  LDK21_05750 (MalQ) [WYE57855.1]
GT2
  LDK21_03655 [WYE57457.1]
  LDK21_03750 [WYE57476.1]
  LDK21_06975 [WYE55902.1]
  LDK21_07705 [WYE56038.1]
GT4
  LDK21_01265 [WYE57000.1]
  LDK21_03740 [WYE57474.1]
  LDK21_01275 [WYE57002.1]
GT4+CE4
  LDK21_03140 [WYE57357.1]
GT5
  LDK21_05725 [WYE57850.1]
GT9
  LDK21_04985 [WYE57709.1]
  LDK21_07685 [WYE56034.1]
  LDK21_07695 [WYE56036.1]
  LDK21_07700 [WYE56037.1]
  LDK21_03720 [WYE57470.1]
GT19
  LDK21_07440 (LpxB) [WYE55989.1]
GT28
  LDK21_09825 (MurG) [WYE56439.1]
GT30
  LDK21_01495 (TrmB) [WYE57044.1]
GT32
  LDK21_03760 [WYE57478.1]
GT35
  LDK21_05745 [WYE57854.1]
GT51
  LDK21_07510 (PbpC) [WYE56002.1]
  LDK21_07785 [WYE56054.1]
GT104
  LDK21_04170 (EarP) [WYE57554.1]
GT119
  LDK21_04825 (RodA) [WYE57677.1]
  LDK21_11370 [WYE56706.1]
GT121
  LDK21_03775 [WYE57481.1]
CE4
  LDK21_03755 [WYE57477.1]
  LDK21_03745 [WYE57475.1]
CE9
  LDK21_07380 (NagA) [WYE55977.1]
CE11
  LDK21_07460 (LpxC) [WYE55993.1]
CBM48+GH13
  LDK21_05740 (GlgB) [WYE57853.1]
  LDK21_07220 [WYE55947.1]
CBM50+CBM50
  LDK21_07990 [WYE56093.1]